L-threonine biosynthesis in Methylobacterium phyllostachyos

Class: Amino-acid biosynthesis. Proteins placed by automatic annotation (unreviewed entries).

Sub-pathway: L-threonine from L-aspartate
Step 1 of 5: aspartate kinase (EC 2.7.2.4). Genes: SAMN05216360_103273 (A0A1G9VSE6)
  L-aspartate + ATP = 4-phospho-L-aspartate + ADP [RHEA:23776]
Step 2 of 5: aspartate-semialdehyde dehydrogenase (EC 1.2.1.11). Genes: asd (SAMN05216360_103258, A0A1G9VPW6)
  L-aspartate 4-semialdehyde + phosphate + NADP(+) = 4-phospho-L-aspartate + NADPH + H(+) [RHEA:24284]
Step 4 of 5: homoserine kinase (EC 2.7.1.39). Genes: thrB (SAMN05216360_107188, A0A1H0AG30)
  L-homoserine + ATP = O-phospho-L-homoserine + ADP + H(+) [RHEA:13985]
Step 5 of 5: threonine synthase (EC 4.2.3.1). Genes: SAMN05216360_110128 (A0A1H0DED8)
  O-phospho-L-homoserine + H2O = L-threonine + phosphate [RHEA:10840]

Not placed at a step:
Other members. Genes: SAMN05216360_106140 (A0A1G9Z8P7)
